One subsystem of EMBL GEMs Moraxella lincolnii CCUG 9405, a genome-scale metabolic model of Moraxella lincolnii CCUG 9405: 9 reactions and 2 genes.
The model file names no subsystems; reactions are grouped by the subsystem or pathway that their identifiers have in BiGG, VMH, KEGG or MetaCyc, so a group may be only a fragment of its pathway.

1. Aerobactin secretion (to extracellular)
   Aerobactin minus Fe3 [periplasm] + H+ [periplasm] => H+ [cytosol] + Aerobactin minus Fe3 [extracellular space]

2. Aerobactin transport via ton system (extracellular)
   Aerobactin [extracellular space] + H+ [periplasm] => H+ [cytosol] + Aerobactin [periplasm]

3. Catechol transport via diffusion  extracellular to periplasm
   Catechol [extracellular space] <=> Catechol [periplasm]

4. Fe-enterobactin transport via ton system (extracellular)
   Fe-enterobactin [extracellular space] + H+ [periplasm] => H+ [cytosol] + Fe-enterobactin [periplasm]

5. Guanine transport via diffusion (extracellular to periplasm)
   Guanine [extracellular space] <=> Guanine [periplasm]
   Genes: WP_078306455.1 or WP_078306456.1

6. KDO(2)-lipid IV A transport via vector (periplasm to extracellular)
   KDO(2)-lipid IV(A) [periplasm] => KDO(2)-lipid IV(A) [extracellular space]

7. Protoheme transport irreversible out via diffusion (periplasm to extracellular)
   Protoheme [periplasm] => Protoheme [extracellular space]

8. Salmochelin S4 Fe III transport via ton system extracellular
   H+ [periplasm] + Salmochelin-S4-Fe-III [extracellular space] => H+ [cytosol] + Salmochelin-S4-Fe-III [periplasm]

9. Toluene  outer membrane porin transport
   Toluene [extracellular space] <=> Toluene [periplasm]
   Genes: WP_078306455.1 or WP_078306456.1

Genes: WP_078306455.1, WP_078306456.1

Subsystem: Transport, Outer Membrane